# D-Amino acid metabolism - Candidatus Nitrosoglobus terrae
KEGG pathway ntt00470
Organism: Candidatus Nitrosoglobus terrae (Prokaryotes > Bacteria > other Gammaproteobacteria > Nitrosoglobus)
The steps and any description are KEGG's general ones. This genome's genes are matched to them by orthology.
Class: Metabolism > Metabolism of other amino acids

## Reactions
  D-Ornithine <=> 5-Amino-2-oxopentanoic acid. D-Ornithine + 2-Oxo acid <=> 5-Amino-2-oxopentanoic acid + D-Amino acid (R02459, EC 2.6.1.21). Catalysed by D-alanine transaminase: TAO_0561.
  D-Arginine <=> 5-Guanidino-2-oxopentanoate. D-Arginine + 2-Oxo acid <=> 5-Guanidino-2-oxopentanoate + D-Amino acid (R02924, EC 2.6.1.21). Catalysed by D-alanine transaminase: TAO_0561.
  L-Alanine <=> D-Alanine (R00401, EC 5.1.1.1). Catalysed by alanine racemase: TAO_0344.
  D-Alanine <=> Pyruvate. D-Alanine + 2-Oxoglutarate <=> Pyruvate + D-Glutamate (R01148, EC 2.6.1.21). Catalysed by D-alanine transaminase: TAO_0561.
  D-Alanine => D-Alanyl-D-alanine. ATP + 2 D-Alanine <=> ADP + Orthophosphate + D-Alanyl-D-alanine (R01150, EC 6.3.2.4). Catalysed by D-alanine-D-alanine ligase: TAO_0229.
  D-Alanine <=> Pyruvate. D-Amino acid + Pyruvate <=> 2-Oxo acid + D-Alanine (R01344, EC 2.6.1.21). Catalysed by D-alanine transaminase: TAO_0561.
  D-Glutamate => UDP-N-acetylmuramoyl-L-alanyl-D-glutamate. ATP + UDP-N-acetylmuramoyl-L-alanine + D-Glutamate <=> ADP + Orthophosphate + UDP-N-acetylmuramoyl-L-alanyl-D-glutamate (R02783, EC 6.3.2.9). Catalysed by UDP-N-acetylmuramoylalanine--D-glutamate ligase: TAO_0224.
  D-Phenylalanine <=> Phenylpyruvate. D-Phenylalanine + 2-Oxoglutarate <=> Phenylpyruvate + D-Glutamate (R01582, EC 2.6.1.21). Catalysed by D-alanine transaminase: TAO_0561.
  LL-2,6-Diaminoheptanedioate <=> meso-2,6-Diaminoheptanedioate (R02735, EC 5.1.1.7). Catalysed by diaminopimelate epimerase: TAO_1722.
  meso-2,6-Diaminoheptanedioate => L-Lysine. meso-2,6-Diaminoheptanedioate <=> L-Lysine + CO2 (R00451, EC 4.1.1.20). Catalysed by diaminopimelate decarboxylase: TAO_1723.
  D-Lysine => 6-Amino-2-oxohexanoate. D-Lysine + 2-Oxo acid <=> 6-Amino-2-oxohexanoate + D-Amino acid (R02851, EC 2.6.1.21). Catalysed by D-alanine transaminase: TAO_0561.
